Pentose phosphate pathway in Methylosinus trichosporium OB3b

Genome GCF_002752655.1 (Alphaproteobacteria); 3 of 8 orthologous groups present.

- Rpe, Ribulose-5-phosphate 3-epimerase (COG0036; EC 5.1.3.1): CQW49_RS18445 (WP_003614337.1, 226 aa)
- RpiA, Ribose 5-phosphate isomerase A (COG0120; EC 5.3.1.6): CQW49_RS14275 (WP_003611920.1, 236 aa)
- TktA, Transketolase (COG0021; EC 2.2.1.1): CQW49_RS18460 (WP_003614331.1, 668 aa)
Not found in this genome: Zwf (COG0364), Pgl (COG0363), Gnd (COG0362), RpiB (COG0698), TalB (COG0176)
